Organism: Pisum sativum
Source: MapMan bin assignment (PLAZA 5.0)

Genes assigned to this bin (1):
- Psat5g300440

MapMan bin: DNA damage response > homologous recombination repair (HR) > BRCC DNA-damage response complex > component BRCC36
Identifier: 14.3.2.2
Parent bin: DNA damage response > homologous recombination repair (HR) > BRCC DNA-damage response complex
